AGORA2 Morganella morganii FDAARGOS 172: Purine synthesis
Organism: Morganella morganii FDAARGOS 172
13 reactions and 13 genes.
Reactions are grouped by the subsystem they have in other AGORA2 strains.

- N6-(1,2-Dicarboxyethyl)-AMP <=> AMP + Fumarate in the cytoplasm. adenylsuccinate lyase (EC 4.3.2.2), encoded by Morganella_morganii_FDAARGOS_172__.RAST.CDS.2773 or Morganella_morganii_FDAARGOS_172__.RAST.CDS.1958. Rhea 16856; KEGG R01083; MetaNetX MNXR95493.
- (S)-2-[5-Amino-1-(5-phospho-D-ribosyl)imidazole-4-carboxamido]succinate <=> 5-Amino-1-(5-Phospho-D-ribosyl)imidazole-4-carboxamide + Fumarate in the cytoplasm. adenylosuccinate lyase (EC 4.3.2.2), encoded by Morganella_morganii_FDAARGOS_172__.RAST.CDS.1958 or Morganella_morganii_FDAARGOS_172__.RAST.CDS.2773. MetaNetX MNXR95494.
- 10-Formyltetrahydrofolate + 5-Amino-1-(5-Phospho-D-ribosyl)imidazole-4-carboxamide <=> 5-Formamido-1-(5-phospho-D-ribosyl)imidazole-4-carboxamide + 5,6,7,8-Tetrahydrofolate in the cytoplasm. Phosphoribosylaminoimidazolecarboxamide Formyltransferase (EC 2.1.2.3), encoded by Morganella_morganii_FDAARGOS_172__.RAST.CDS.3569 and Morganella_morganii_FDAARGOS_172__.RAST.CDS.3569. Rhea 22195; KEGG R04560; MetaNetX MNXR95639.
- H2O + IMP <=> 5-Formamido-1-(5-phospho-D-ribosyl)imidazole-4-carboxamide in the cytoplasm. IMP Cyclohydrolase (EC 2.1.2.3, 3.5.4.10), encoded by Morganella_morganii_FDAARGOS_172__.RAST.CDS.3569 and Morganella_morganii_FDAARGOS_172__.RAST.CDS.3569. Rhea 18448; KEGG R01127; MetaNetX MNXR100783.
- L-glutamine + H2O + 5-Phospho-alpha-D-ribose 1-diphosphate => L-glutamate + Diphosphate + 5-Phospho-beta-D-ribosylamine in the cytoplasm. Glutamine Phosphoribosyldiphosphate Amidotransferase (EC 2.4.2.14), encoded by Morganella_morganii_FDAARGOS_172__.RAST.CDS.1824. Rhea 14908; KEGG R01072; MetaNetX MNXR100287.
- ATP + Glycine + 5-Phospho-beta-D-ribosylamine => ADP + N1-(5-Phospho-D-ribosyl)glycinamide + H+ + phosphate in the cytoplasm. phosphoribosylglycinamide synthetase (EC 6.3.4.13), encoded by Morganella_morganii_FDAARGOS_172__.RAST.CDS.3568. MetaNetX MNXR69784.
- 10-Formyltetrahydrofolate + N1-(5-Phospho-D-ribosyl)glycinamide => N2-Formyl-N1-(5-phospho-D-ribosyl)glycinamide + H+ + 5,6,7,8-Tetrahydrofolate in the cytoplasm. phosphoribosylglycinamide formyltransferase, irreversible (EC 2.1.2.2), encoded by Morganella_morganii_FDAARGOS_172__.RAST.CDS.1746. MetaNetX MNXR2551.
- ATP + N2-Formyl-N1-(5-phospho-D-ribosyl)glycinamide + L-glutamine + H2O => ADP + 2-(Formamido)-N1-(5-phospho-D-ribosyl)acetamidine + L-glutamate + H+ + phosphate in the cytoplasm. Phosphoribosylformylglycinamidine Synthase (EC 6.3.5.3), encoded by Morganella_morganii_FDAARGOS_172__.RAST.CDS.803 and unknown gene and Morganella_morganii_FDAARGOS_172__.RAST.CDS.803. MetaNetX MNXR103165.
- ATP + 2-(Formamido)-N1-(5-phospho-D-ribosyl)acetamidine => ADP + 5-amino-1-(5-phospho-D-ribosyl)imidazole + 2 H+ + phosphate in the cytoplasm. phosphoribosylaminoimidazole synthase (EC 6.3.3.1), encoded by Morganella_morganii_FDAARGOS_172__.RAST.CDS.1745. MetaNetX MNXR103157.
- 5-amino-1-(5-phospho-D-ribosyl)imidazole + ATP + Bicarbonate => 5-amino-1-(5-phospho-D-ribosyl)imidazole-4-carboxylate + ADP + H+ + phosphate in the cytoplasm. Phosphoribosylaminoimidazole carboxylase (EC 4.1.1.21), encoded by Morganella_morganii_FDAARGOS_172__.RAST.CDS.2431 and Morganella_morganii_FDAARGOS_172__.RAST.CDS.2430. MetaNetX MNXR79878.
- 5-amino-1-(5-phospho-D-ribosyl)imidazole-4-carboxylate + L-aspartate + ATP => (S)-2-[5-Amino-1-(5-phospho-D-ribosyl)imidazole-4-carboxamido]succinate + ADP + H+ + phosphate in the cytoplasm. phosphoribosylaminoimidazolesuccinocarboxamide synthase (EC 6.3.2.6), encoded by Morganella_morganii_FDAARGOS_172__.RAST.CDS.1720. MetaNetX MNXR103158.
- ATP + Formate + N1-(5-Phospho-D-ribosyl)glycinamide => ADP + N2-Formyl-N1-(5-phospho-D-ribosyl)glycinamide + H+ + phosphate in the cytoplasm. GAR transformylase-T (EC 2.1.2.-), encoded by Morganella_morganii_FDAARGOS_172__.RAST.CDS.119. MetaNetX MNXR2552.
- ATP + Inosine => ADP + H+ + IMP in the cytoplasm. Insosine Kinase (EC 2.7.1.73), encoded by Morganella_morganii_FDAARGOS_172__.RAST.CDS.2456. Rhea 21143; KEGG R01131; MetaNetX MNXR100845.

Genes: Morganella_morganii_FDAARGOS_172__.RAST.CDS.2773, Morganella_morganii_FDAARGOS_172__.RAST.CDS.1958, Morganella_morganii_FDAARGOS_172__.RAST.CDS.3569, Morganella_morganii_FDAARGOS_172__.RAST.CDS.2431, Morganella_morganii_FDAARGOS_172__.RAST.CDS.2430, Morganella_morganii_FDAARGOS_172__.RAST.CDS.1746, Morganella_morganii_FDAARGOS_172__.RAST.CDS.119, Morganella_morganii_FDAARGOS_172__.RAST.CDS.1824, Morganella_morganii_FDAARGOS_172__.RAST.CDS.2456, Morganella_morganii_FDAARGOS_172__.RAST.CDS.3568, Morganella_morganii_FDAARGOS_172__.RAST.CDS.1745, Morganella_morganii_FDAARGOS_172__.RAST.CDS.1720, Morganella_morganii_FDAARGOS_172__.RAST.CDS.803